Pathway: SNARE interactions in vesicular transport - Populus trichocarpa (black cottonwood)
KEGG pathway pop04130
Organism: Populus trichocarpa (black cottonwood) (Eukaryotes > Plants > Eudicots > Willow family)
Projected from a reference pathway through KEGG orthologs, so not all of it need apply to this organism.
Class: Genetic Information Processing > Folding, sorting and degradation

[Interactions and regulation]
  7485224 [YKT6]/7493409 [YKT6] activates the complex of 7480581 [VTI1] group (7480581 [VTI1], 7492914 [VTI1], 7495993 [VTI1], 7498189 [VTI1]) + 18099798 [SYP5] group (18099798 [SYP5], 18106091 [SYP5], 18106092 [SYP5], 7479643 [SYP5]).
  7467184 [SFT1]/7486564 [SFT1] activates the complex of 7485224 [YKT6]/7493409 [YKT6] + 7461706 [GOSR1] group (7461706 [GOSR1], 7478298 [GOSR1], 7496051 [GOSR1], 7497352 [GOSR1]) + 18100396 [STX5]/7474449 [STX5]/7476254 [STX5].
  7471984 [BET1]/7476898 [BET1]/7492424 [BET1] activates the complex of 18094700 [SEC22]/7461944 [SEC22]/7484384 [SEC22] + 112323812 [GOSR2] + 18100396 [STX5]/7474449 [STX5]/7476254 [STX5].
  18094700 [SEC22]/7461944 [SEC22]/7484384 [SEC22] activates the complex of 7475427 [SEC20] + 7490468 [USE1] + 7458095 [STX18]/7488000 [STX18].

[Genes]
  7494340: syntaxin-124 [K08486]
  18100860: syntaxin-132 [K08486]
  7469857: syntaxin-related protein KNOLLE [K08486]
  7469939: syntaxin-121 [K08486]
  7464024: syntaxin-112 [K08486]
  7495480: syntaxin-112 [K08486]
  18099263: phosphopantetheine adenylyltransferase isoform X1 [K08486]
  7469889: syntaxin-132 [K08486]
  7479477: syntaxin-121 [K08486]
  7489643: syntaxin-related protein KNOLLE [K08486]
  7485588: syntaxin-124 [K08486]
  127905317: syntaxin-112-like [K08486]
  7460430: tlg2p-like protein a [K08489]
  7478916: tlg2p-like protein a [K08489]
  18098621: syntaxin-43 isoform X1 [K08489]
  7474449: syntaxin-31 [K08490]
  7476254: syntaxin-32 [K08490]
  18100396: syntaxin-32 [K08490]
  7458095: syntaxin-81 isoform X1 [K08492]
  7488000: syntaxin-81 isoform X1 [K08492]
  7492914: vesicle transport v-SNARE 12 [K08493]
  7480581: vesicle transport v-SNARE 13 [K08493]
  7498189: vesicle transport v-SNARE 12 [K08493]
  7495993: vesicle transport v-SNARE 13 isoform X1 [K08493]
  7496051: Golgi SNAP receptor complex member 1-1 [K08495]
  7461706: Golgi SNAP receptor complex member 1-2 [K08495]
  7497352: Golgi SNAP receptor complex member 1-2 [K08495]
  7478298: Golgi SNAP receptor complex member 1-1 [K08495]
  112323812: membrin-11 [K08496]
  7475427: uncharacterized protein LOC7475427 [K08497]
  18103087: syntaxin-61 [K08500]
  7476368: syntaxin-61 [K08500]
  18106091: syntaxin-52 [K08503]
  18106092: syntaxin-52 isoform X1 [K08503]
  7479643: syntaxin-52 [K08503]
  18099798: syntaxin-52 [K08503]
  7471984: bet1-like SNARE 1-1 isoform X1 [K08504]
  7492424: bet1-like SNARE 1-2 [K08504]
  7476898: bet1-like SNARE 1-1 isoform X1 [K08504]
  7467184: bet1-like protein At4g14600 [K08505]
  7486564: bet1-like protein At4g14600 [K08505]
  18100210: syntaxin-71 isoform X1 [K08506]
  7467617: syntaxin-71 [K08506]
  7494099: syntaxin-71 [K08506]
  7490468: uncharacterized protein LOC7490468 [K08507]
  7467961: vesicle-associated membrane protein 714 [K08515]
  7491109: vesicle-associated membrane protein 714 [K08515]
  7468649: vesicle-associated membrane protein 711 [K08515]
  7458377: vesicle-associated membrane protein 711 isoform X1 [K08515]
  7470073: vesicle-associated membrane protein 711 isoform X1 [K08515]
  7485224: VAMP-like protein YKT61 [K08516]
  7493409: VAMP-like protein YKT61 [K08516]
  7461944: 25.3 kDa vesicle transport protein [K08517]
  7484384: 25.3 kDa vesicle transport protein isoform X1 [K08517]
  18094700: 25.3 kDa vesicle transport protein [K08517]
